One subsystem of EMBL GEMs Sporanaerobacter acetigenes DSM 13106, a genome-scale metabolic model of Sporanaerobacter acetigenes DSM 13106: 3 reactions and 2 genes.
The model file names no subsystems; reactions are grouped by the subsystem or pathway that their identifiers have in BiGG, VMH, KEGG or MetaCyc, so a group may be only a fragment of its pathway.

- Crotonoyl-CoA + H+ + Nicotinamide adenine dinucleotide - reduced -> Butanoyl-CoA + Nicotinamide adenine dinucleotide in the cytosol. Acyl-CoA dehydrogenase (butanoyl-CoA) (EC 1.3.99.2), encoded by WP_072742610.1.
- H+ + Trans-Hex-2-enoyl-CoA + Nicotinamide adenine dinucleotide - reduced -> Hexanoyl-CoA (n-C6:0CoA) + Nicotinamide adenine dinucleotide in the cytosol. Acyl-CoA dehydrogenase (hexanoyl-CoA) (EC 1.3.1.44), encoded by WP_072742610.1.
- ATP + Coenzyme A + Tetradecanoate (n-C14:0) -> AMP + Diphosphate + Tetradecanoyl-CoA (n-C14:0CoA) in the cytosol. Fatty acid  CoA ligase  tetradecanoate, encoded by WP_072745495.1.

Genes: WP_072742610.1, WP_072745495.1

Subsystem: Fatty Acid Degradation